MapMan bin: Carbohydrate metabolism > starch metabolism > degradation > hydrolysis and phosphorolysis > plastidial alpha-glucan phosphorylase
Species: Dioscorea dumetorum
Database: MapMan bin assignment (PLAZA 5.0)
Identifier: 3.2.3.3.4
Parent bin: Carbohydrate metabolism > starch metabolism > degradation > hydrolysis and phosphorolysis

Genes assigned to this bin (2):
- DDU391G0012
- DDU801G0381
